One subsystem of AGORA2 Clostridium perfringens WAL 14572, a genome-scale metabolic model of Clostridium perfringens WAL 14572, version 2.01: 17 reactions and 26 genes.

reaction | equation | compartment | EC | gene rule | PMID
5aizc decarboxylase | 5-amino-1-(5-phospho-D-ribosyl)imidazole-4-carboxylate + H+ → 5-amino-1-(5-phospho-D-ribosyl)imidazole + CO2 | cytosol | 4.1.1.21 | (unknown gene and HMPREF9476_RS00505) or HMPREF9476_RS00505 | -
5-Hydroxyisourate amidohydrolase | 5-Hydroxyisourate + H2O ⇌ 5-Hydroxy-2-oxo-4-ureido-2,5-dihydro-1H-imidazole-5-carboxylate + H+ | cytosol | - | WP_003477817.1 or HMPREF9476_RS03970 | -
2-oxo-4-hydroxy-4-carboxy-5-ureidoimidazoline decarboxylase | 5-Hydroxy-2-oxo-4-ureido-2,5-dihydro-1H-imidazole-5-carboxylate + H+ → Allantoin + CO2 | cytosol | 4.1.1.97 | WP_003479033.1 or WP_003477697.1 | -
Adenosine Deaminase | Adenosine + H2O + H+ → Inosine + Ammonium | cytosol | 3.5.4.4 | HMPREF9476_RS12625 or WP_003479314.1 | -
Purine-Nucleoside Phosphorylase (Inosine) | Inosine + phosphate ⇌ Hypoxanthine + alpha-D-Ribose 1-phosphate | cytosol | 2.4.2.1, 2.4.2.15 | (HMPREF9476_RS10185 or HMPREF9476_RS05030 or HMPREF9476_RS12570) or (I6G60_RS02520 [WP_003456857.1] or WP_003455435.1 or WP_003463799.1) or WP_003478900.1 | -
Purine-Nucleoside Phosphorylase (Deoxyinosine) | Deoxyinosine + phosphate ⇌ 2-Deoxy-D-ribose 1-phosphate + Hypoxanthine | cytosol | 2.4.2.1, 2.4.2.4 | (HMPREF9476_RS10185 or HMPREF9476_RS05030 or HMPREF9476_RS12570) or (WP_003463799.1 or I6G60_RS02520 [WP_003456857.1] or WP_003455435.1) | -
Purine-Nucleoside Phosphorylase (Deoxyadenosine) | 2-deoxyadenosine + phosphate ⇌ 2-Deoxy-D-ribose 1-phosphate + Adenine | cytosol | 2.4.2.1 | (HMPREF9476_RS10185 or HMPREF9476_RS05030 or HMPREF9476_RS12570) or (I6G60_RS02520 [WP_003456857.1] or WP_003455435.1 or WP_003463799.1) | -
Purine-Nucleoside Phosphorylase (Deoxyguanosine) | Deoxyguanosine + phosphate ⇌ 2-Deoxy-D-ribose 1-phosphate + Guanine | cytosol | 2.4.2.1, 2.4.2.4 | (HMPREF9476_RS10185 or HMPREF9476_RS05030 or HMPREF9476_RS12570) or (WP_003463799.1 or I6G60_RS02520 [WP_003456857.1] or WP_003455435.1) | -
Guanine Deaminase | Guanine + H2O + H+ → Ammonium + Xanthine | cytosol | 3.5.4.3 | WP_003479314.1 or HMPREF9476_RS12625 | -
xanthine phosphoribosyltransferase | 5-Phospho-alpha-D-ribose 1-diphosphate + Xanthine → Diphosphate + Xanthosine 5-phosphate | cytosol | 2.4.2.22, 2.4.2.8 | 742739.3.2220.peg or 742739.3.955.peg | -
Xanthine phosphoribosyltransferase, reversible | Diphosphate + Xanthosine 5-phosphate ⇌ 5-Phospho-alpha-D-ribose 1-diphosphate + Xanthine | cytosol | 2.4.2.22, 2.4.2.8 | (HMPREF9476_RS07810 or HMPREF9476_RS12430) or (HMPREF9476_RS10780 or HMPREF9476_RS04505) | -
Xanthine:Oxygen Oxidoreductase | H2O + O2 + Xanthine → Hydrogen peroxide + Urate | cytosol | 1.17.3.2 | WP_034833050.1 | -
Urate-3-ribonucleoside:orthophosphate D-ribosyltransferase | phosphate + Urate-3-ribonucleoside ⇌ alpha-D-Ribose 1-phosphate + Urate | cytosol | - | HMPREF9476_RS07045 or WP_003478332.1 | -
Purine nucleoside:orthophosphate ribosyltransferase | Nebularine + phosphate ⇌ Purine + alpha-D-Ribose 1-phosphate | cytosol | - | WP_003463799.1 or WP_003455435.1 or I6G60_RS02520 [WP_003456857.1] | -
Purine-Nucleoside Phosphorylase (Guanosine) | Guanosine + phosphate ⇌ Guanine + alpha-D-Ribose 1-phosphate | cytosol | 2.4.2.1, 2.4.2.15 | (HMPREF9476_RS10185 or HMPREF9476_RS12570 or HMPREF9476_RS05030) or (WP_003463799.1 or I6G60_RS02520 [WP_003456857.1] or WP_003455435.1) or WP_003478900.1 | -
adenosine hydrolase | Adenosine + H2O → Adenine + D-ribose | cytosol | 3.2.2.8 | HMPREF9476_RS00460 | -
5-Nucleotidase (IMP) | H2O + IMP → Inosine + phosphate | cytosol | 3.1.3.5, 3.1.3.99 | HMPREF9476_RS07765 or HMPREF9476_RS07760 | -

Genes: HMPREF9476_RS00505, WP_003477817.1, HMPREF9476_RS03970, HMPREF9476_RS12625, WP_003479314.1, HMPREF9476_RS00460, WP_003479033.1, WP_003477697.1, HMPREF9476_RS07765, HMPREF9476_RS07760, WP_003463799.1, WP_003455435.1, I6G60_RS02520, HMPREF9476_RS10185, HMPREF9476_RS05030, HMPREF9476_RS12570, WP_003478900.1, HMPREF9476_RS07045, WP_003478332.1, 742739.3.2220.peg, 742739.3.955.peg, HMPREF9476_RS07810, HMPREF9476_RS12430, HMPREF9476_RS10780, HMPREF9476_RS04505, WP_034833050.1

Subsystem: Purine catabolism